Urea degradation in Marinobacter santoriniensis NKSG1

Class: Nitrogen metabolism. Proteins placed by automatic annotation (unreviewed entries).

Sub-pathway: CO(2) and NH(3) from urea (urease route)
Step 1 of 1: urease (EC 3.5.1.5). Genes: ureA (MSNKSG1_10608, M7CT53), ureB (MSNKSG1_10603, M7D6G9), ureC (MSNKSG1_10598, M7DF67)
  urea + 2 H2O + H(+) = hydrogencarbonate + 2 NH4(+) [RHEA:20557]
